UMP biosynthesis via salvage pathway in Legionella longbeachae NSW150

Class: Pyrimidine metabolism. Proteins placed by automatic annotation (unreviewed entries).

Sub-pathway: UMP from uracil
Step 1 of 1: uracil phosphoribosyltransferase (EC 2.4.2.9). Genes: upp (LLO_2617, D3HKS7)
  UMP + diphosphate = 5-phospho-alpha-D-ribose 1-diphosphate + uracil [RHEA:13017]

Sub-pathway: UMP from uridine
Step 1 of 1: uridine/cytidine kinase (EC 2.7.1.48). Genes: udk (LLO_1045, D3HR70)
  cytidine + ATP = CMP + ADP + H(+) [RHEA:24674]
  uridine + ATP = UMP + ADP + H(+) [RHEA:16825]
